EMBL GEMs Shewanella piezotolerans WP3: Fatty acid activation
Organism: Shewanella piezotolerans WP3
5 reactions and 3 genes.
The model file names no subsystems; reactions are grouped by the subsystem or pathway that their identifiers have in BiGG, VMH, KEGG or MetaCyc, so a group may be only a fragment of its pathway.

1. Fatty acid  CoA ligase  hexadecanoate (FACOAL160), EC 6.2.1.3
   ATP + CoA + Hexadecanoate (n-C16:0) -> AMP + Palmitoyl-CoA (n-C16:0CoA) + Diphosphate  (cytosol)
   Genes: WP_020910272.1 or WP_020913386.1 or WP_044555515.1

2. Fatty acid  CoA ligase  hexadecenoate (FACOAL161)
   ATP + CoA + Hexadecenoate (n-C16:1) -> AMP + Hexadecenoyl-CoA (n-C16:1CoA) + Diphosphate  (cytosol)
   Genes: WP_020910272.1 or WP_020913386.1

3. Fatty acid  CoA ligase  octadecanoate (FACOAL180), EC 6.2.1.3
   ATP + CoA + Octadecanoate (n-C18:0) -> AMP + Diphosphate + Stearoyl-CoA (n-C18:0CoA)  (cytosol)
   Genes: WP_020910272.1

4. Fatty acid  CoA ligase  octadecenoate (FACOAL181)
   ATP + CoA + Octadecenoate (n-C18:1) -> AMP + Octadecenoyl-CoA (n-C18:1CoA) + Diphosphate  (cytosol)
   Genes: WP_020910272.1 or WP_020913386.1

5. Fatty-acid--CoA ligase (octanoate) (FACOAL80), EC 6.2.1.3
   ATP + CoA + Octanoate (n-C8:0) -> AMP + Octanoyl-CoA (n-C8:0CoA) + Diphosphate  (cytosol)
   Genes: WP_020910272.1